L-serine biosynthesis in Aestuariirhabdus litorea

Class: Amino-acid biosynthesis. Proteins placed by automatic annotation (unreviewed entries).

Sub-pathway: L-serine from 3-phospho-D-glycerate
Step 1 of 3: phosphoglycerate dehydrogenase (EC 1.1.1.95); 2-oxoglutarate reductase (EC 1.1.1.399). Genes: D0544_12875 (A0A3P3VK36)
  (2R)-3-phosphoglycerate + NAD(+) = 3-phosphooxypyruvate + NADH + H(+) [RHEA:12641]
  (R)-2-hydroxyglutarate + NAD(+) = 2-oxoglutarate + NADH + H(+) [RHEA:49612]
Step 2 of 3: phosphoserine transaminase (EC 2.6.1.52). Genes: serC (D0544_03700, A0A3P3VNE2), D0544_04405 (A0A3P3VNS2)
  O-phospho-L-serine + 2-oxoglutarate = 3-phosphooxypyruvate + L-glutamate [RHEA:14329]
  4-(phosphooxy)-L-threonine + 2-oxoglutarate = (R)-3-hydroxy-2-oxo-4-phosphooxybutanoate + L-glutamate [RHEA:16573]
Step 3 of 3: phosphoserine phosphatase (EC 3.1.3.3). Genes: serB (D0544_10625, A0A3P3VHY4)
  O-phospho-D-serine + H2O = D-serine + phosphate [RHEA:24873]
  O-phospho-L-serine + H2O = L-serine + phosphate [RHEA:21208]
